EMBL GEMs Raineyella antarctica LZ 22: Glycerolipid metabolism
Organism: Raineyella antarctica LZ 22
3 reactions and 4 genes.
The model file names no subsystems; reactions are grouped by the subsystem or pathway that their identifiers have in BiGG, VMH, KEGG or MetaCyc, so a group may be only a fragment of its pathway.

reaction | equation | compartment | EC | gene rule | PMID
Alcohol dehydrogenase  glycerol  NADP | D-Glyceraldehyde + H+ + NADPH -> Glycerol + NADP+ | cytosol | 1.1.1.72 | WP_092606346.1 | -
Dihydroxyacetone kinase | ATP + Dihydroxyacetone -> ADP + Dihydroxyacetone phosphate + H+ | cytosol | 2.7.1.29 | WP_092607628.1 | -
D-Glyceraldehyde dehydrogenase | D-Glyceraldehyde + H2O + NAD+ -> (R)-Glycerate + 2 H+ + NADH | cytosol | 1.2.1.3 | WP_092612938.1 or WP_092613735.1 | -